Tricarboxylic acid cycle in Kiloniella spongiae

Class: Carbohydrate metabolism. Proteins placed by automatic annotation (unreviewed entries).

Sub-pathway: isocitrate from oxaloacetate
Step 1 of 2: citrate synthase (unknown stereospecificity) (EC 2.3.3.16); citrate (Si)-synthase (EC 2.3.3.1). Genes: gltA (WH96_06945, A0A0H2MG72)
  oxaloacetate + acetyl-CoA + H2O = citrate + CoA + H(+) [RHEA:16845]
Step 2 of 2: aconitate hydratase (EC 4.2.1.3); 2-methylisocitrate dehydratase (EC 4.2.1.99). Genes: WH96_03425 (A0A0H2N193)
  citrate = D-threo-isocitrate [RHEA:10336]
  (2S,3R)-3-hydroxybutane-1,2,3-tricarboxylate = 2-methyl-cis-aconitate + H2O [RHEA:17941]

Sub-pathway: succinate from succinyl-CoA (ligase route)
Step 1 of 1: succinate--CoA ligase (ADP-forming) (EC 6.2.1.5); succinate--CoA ligase (GDP-forming) (EC 6.2.1.4). Genes: sucD (WH96_14810, A0A0H2MCB5), sucD (WH96_15610, A0A0H2MT07)
  succinate + ATP + CoA = succinyl-CoA + ADP + phosphate [RHEA:17661]
  GTP + succinate + CoA = succinyl-CoA + GDP + phosphate [RHEA:22120]
Step 1 of 1: succinate--CoA ligase (ADP-forming) (EC 6.2.1.5); succinate--CoA ligase (GDP-forming) (EC 6.2.1.4); malate--CoA ligase (EC 6.2.1.9). Genes: sucC (WH96_15605, A0A0H2MB75), sucC (WH96_14815, A0A0H2MCH9)
  succinate + ATP + CoA = succinyl-CoA + ADP + phosphate [RHEA:17661]
  GTP + succinate + CoA = succinyl-CoA + GDP + phosphate [RHEA:22120]
  (S)-malate + ATP + CoA = (S)-malyl-CoA + ADP + phosphate [RHEA:26193]

Sub-pathway: fumarate from succinate (eukaryal route)
Step 1 of 1: succinate dehydrogenase (EC 1.3.5.1). Genes: WH96_14870 (A0A0H2MCS7), WH96_14875 (A0A0H2MGX6)
  a quinone + succinate = fumarate + a quinol [RHEA:40523]

Sub-pathway: (S)-malate from fumarate
Step 1 of 1: fumarate hydratase (EC 4.2.1.2). Genes: fumC (WH96_00550, A0A0H2MHM1)
  (S)-malate = fumarate + H2O [RHEA:12460]

Not placed at a step:
Other members. Genes: WH96_14880 (A0A0H2MCC4)
